Organism: Streptomyces actuosus. Proteins placed by automatic annotation (unreviewed entries).

Member: tRNA (guanine(46)-N(7))-methyltransferase (EC 2.1.1.33). Genes: trmB (DMT42_18545, A0A2U9PET6)
  guanosine(46) in tRNA + S-adenosyl-L-methionine = N(7)-methylguanosine(46) in tRNA + S-adenosyl-L-homocysteine [RHEA:42708]

Pathway: N(7)-methylguanine-tRNA biosynthesis (trna modification) in Streptomyces actuosus.
